# Glycerolipid metabolism - Gloeobacter violaceus
KEGG pathway gvi00561
Organism: Gloeobacter violaceus (Prokaryotes > Bacteria > Cyanobacteriota > Gloeobacter)
Projected from a reference pathway through KEGG orthologs, so not all of it need apply to this organism.
Class: Metabolism > Lipid metabolism

Reactions:
- 1-Acyl-sn-glycerol 3-phosphate => Phosphatidate. Phosphatidate + CoA <=> 1-Acyl-sn-glycerol 3-phosphate + Acyl-CoA (R02241, EC 2.3.1.51). Catalysed by 1-acyl-sn-glycerol-3-phosphate acyltransferase: ORF_ID:gll3009 (gll3009).
- Glycerol => sn-Glycerol 3-phosphate. ATP + Glycerol <=> ADP + sn-Glycerol 3-phosphate (R00847, EC 2.7.1.30). Catalysed by glycerol kinase: glpK (gll1751).
- Acyl phosphate + sn-Glycerol 3-phosphate => 1-Acyl-sn-glycerol 3-phosphate. Acyl phosphate + sn-Glycerol 3-phosphate <=> 1-Acyl-sn-glycerol 3-phosphate + Orthophosphate (R12241, EC 2.3.1.275). Catalysed by acyl phosphate:glycerol-3-phosphate acyltransferase: ORF_ID:gll0663 (gll0663).
- 1,2-Diacyl-sn-glycerol => Phosphatidate. ATP + 1,2-Diacyl-sn-glycerol <=> ADP + Phosphatidate (R02240, EC 2.7.1.107). Catalysed by diacylglycerol kinase (ATP): gll1242.
- 1,2-Diacyl-sn-glycerol => 3-D-Glucosyl-1,2-diacylglycerol. UDP-glucose + 1,2-Diacyl-sn-glycerol <=> UDP + 3-D-Glucosyl-1,2-diacylglycerol (R02689, EC 2.4.1.315, 2.4.1.336). Catalysed by processive 1,2-diacylglycerol beta-glucosyltransferase: ORF_ID:glr3229 (glr3229); 1,2-diacylglycerol 3-beta-glucosyltransferase: ORF_ID:glr2559 (glr2559).
- 3-D-Glucosyl-1,2-diacylglycerol => Diglucosyldiacylglycerol. 3-D-Glucosyl-1,2-diacylglycerol + UDP-glucose <=> Diglucosyldiacylglycerol + UDP (R04377, EC 2.4.1.315). Catalysed by processive 1,2-diacylglycerol beta-glucosyltransferase: ORF_ID:glr3229.
- D-Glycerate => 3-Phospho-D-glycerate. ATP + D-Glycerate <=> ADP + 3-Phospho-D-glycerate (R01514, EC 2.7.1.31). Catalysed by D-glycerate 3-kinase: ORF_ID:gll2598 (gll2598).
- Acyl-[acyl-carrier protein] => Acyl phosphate. Acyl-[acyl-carrier protein] + Orthophosphate <=> Acyl phosphate + Acyl-carrier protein (R12240, EC 2.3.1.274). Catalysed by phosphate acyltransferase: ORF_ID:gll0800 (gll0800).
